Polypeptide chain elongation in Allopseudospirillum japonicum

Class: Protein biosynthesis. Proteins placed by automatic annotation (unreviewed entries).

Other members. Genes: efp (SAMN05421831_10447, A0A1H6RGW3)
